# Vesicle trafficking > post-Golgi trafficking > clathrin coated vesicle (CCV) machinery > AP-3 cargo adaptor complex

Organism: Musa acuminata
Source: MapMan bin assignment (PLAZA 5.0)

Vesicle trafficking > post-Golgi trafficking > clathrin coated vesicle (CCV) machinery > AP-3 cargo adaptor complex > large subunit delta (AP3D) (2):
Ma04_g06750, Ma04_g13760

Vesicle trafficking > post-Golgi trafficking > clathrin coated vesicle (CCV) machinery > AP-3 cargo adaptor complex > large subunit beta (AP3B) (2):
Ma07_g15040, Ma10_g22610

Vesicle trafficking > post-Golgi trafficking > clathrin coated vesicle (CCV) machinery > AP-3 cargo adaptor complex > medium subunit mu (AP3M) (1):
Ma05_g23470

Vesicle trafficking > post-Golgi trafficking > clathrin coated vesicle (CCV) machinery > AP-3 cargo adaptor complex > small subunit sigma (AP3S) (1):
Ma08_g27120

Identifier: 22.3.1.4
Parent bin: Vesicle trafficking > post-Golgi trafficking > clathrin coated vesicle (CCV) machinery
Child terms with annotated genes: Vesicle trafficking > post-Golgi trafficking > clathrin coated vesicle (CCV) machinery > AP-3 cargo adaptor complex > large subunit delta (AP3D) (2); Vesicle trafficking > post-Golgi trafficking > clathrin coated vesicle (CCV) machinery > AP-3 cargo adaptor complex > large subunit beta (AP3B) (2); Vesicle trafficking > post-Golgi trafficking > clathrin coated vesicle (CCV) machinery > AP-3 cargo adaptor complex > medium subunit mu (AP3M) (1); Vesicle trafficking > post-Golgi trafficking > clathrin coated vesicle (CCV) machinery > AP-3 cargo adaptor complex > small subunit sigma (AP3S) (1)
